A KEGG organism pathway
Organism: Mycobacterium kiyosense (Prokaryotes > Bacteria > Actinomycetota > Mycobacterium)
Projected from a reference pathway through KEGG orthologs, so not all of it need apply to this organism.
Only part of this genome's gene assignments is listed here.

## Reaction sequence 1
Step 1: L-Ornithine <=> L-Glutamate 5-semialdehyde. L-Ornithine + 2-Oxoglutarate <=> L-Glutamate 5-semialdehyde + L-Glutamate (R00667, EC 2.6.1.13). Catalysed by ornithine--oxo-acid transaminase: IWGMT90018_21890.
Step 2: L-Glutamate 5-semialdehyde <=> (S)-1-Pyrroline-5-carboxylate. L-Glutamate 5-semialdehyde <=> (S)-1-Pyrroline-5-carboxylate + H2O (R03314). Non-enzymatic.
Step 3: (S)-1-Pyrroline-5-carboxylate <=> L-Proline. L-Proline + NAD+ <=> (S)-1-Pyrroline-5-carboxylate + NADH + H+ (R01248, EC 1.5.1.2). Catalysed by pyrroline-5-carboxylate reductase: proC (IWGMT90018_08300). Alternatively: L-Proline + NADP+ <=> (S)-1-Pyrroline-5-carboxylate + NADPH + H+ (R01251, EC 1.5.1.2). Catalysed by pyrroline-5-carboxylate reductase: proC.
Step 4: L-Proline => (S)-1-Pyrroline-5-carboxylate. L-Proline + Quinone <=> (S)-1-Pyrroline-5-carboxylate + Hydroquinone (R01253, EC 1.5.5.2). Catalysed by proline dehydrogenase: IWGMT90018_16620, IWGMT90018_48760.

## Reaction sequence 2
Step 1: L-Glutamate => L-Glutamyl 5-phosphate. ATP + L-Glutamate <=> ADP + L-Glutamyl 5-phosphate (R00239, EC 2.7.2.11). Catalysed by glutamate 5-kinase: proB (IWGMT90018_20420).
Step 2: L-Glutamyl 5-phosphate => L-Glutamate 5-semialdehyde. L-Glutamate 5-semialdehyde + Orthophosphate + NADP+ <=> L-Glutamyl 5-phosphate + NADPH + H+ (R03313, EC 1.2.1.41). Catalysed by glutamate-5-semialdehyde dehydrogenase: proA (IWGMT90018_20510).
Step 3: L-Glutamate 5-semialdehyde <=> (S)-1-Pyrroline-5-carboxylate. L-Glutamate 5-semialdehyde <=> (S)-1-Pyrroline-5-carboxylate + H2O (R03314). Non-enzymatic.
Step 4: (S)-1-Pyrroline-5-carboxylate <=> L-Proline. Reaction R01251 (proC), as in step 3 of reaction sequence 1.

## Reaction sequence 3 (genes listed for only part of it)
Step 1: Putrescine => N-Acetylputrescine. Reaction R01156.
Step 2: N-Acetylputrescine => N4-Acetylaminobutanal. N-Acetylputrescine + H2O + Oxygen <=> N4-Acetylaminobutanal + Ammonia + Hydrogen peroxide (R04025, EC 1.4.3.4). Catalysed by monoamine oxidase: aofH (IWGMT90018_14900), IWGMT90018_17250, IWGMT90018_49680.
Step 3: N4-Acetylaminobutanal => 4-Acetamidobutanoate. N4-Acetylaminobutanal + NAD+ + H2O <=> 4-Acetamidobutanoate + NADH + H+ (R05050, EC 1.2.1.3). Catalysed by aldehyde dehydrogenase (NAD+): IWGMT90018_03720, IWGMT90018_04910, IWGMT90018_15920, IWGMT90018_41180, IWGMT90018_45320, IWGMT90018_45360, IWGMT90018_47090, IWGMT90018_48670, aldA (IWGMT90018_49400), IWGMT90018_54010, IWGMT90018_56050.
Step 4: 4-Acetamidobutanoate => 4-Aminobutanoate. Reaction R01987.

## Further reactions
- L-Arginine => Agmatine. L-Arginine <=> Agmatine + CO2 (R00566, EC 4.1.1.19). Catalysed by arginine decarboxylase: IWGMT90018_27820.
- L-Glutamate 5-semialdehyde => L-Glutamate. L-Glutamate 5-semialdehyde + NADP+ + H2O <=> L-Glutamate + NADPH + H+ (R13148, EC 1.2.1.88). Catalysed by 1-pyrroline-5-carboxylate dehydrogenase: rocA (IWGMT90018_48770).
- L-Arginine => L-Ornithine. L-Arginine + 2 H2O <=> L-Ornithine + CO2 + 2 Ammonia (R13308, EC 3.5.3.27). Catalysed by arginine dihydrolase: IWGMT90018_21880.
- 4-Guanidinobutanamide => 4-Guanidinobutanoate. 4-Guanidinobutanamide + H2O <=> 4-Guanidinobutanoate + Ammonia (R03180, EC 3.5.1.4). Catalysed by amidase: IWGMT90018_01620, IWGMT90018_09310, amiA2 (IWGMT90018_21270), amiB2 (IWGMT90018_47890).
- 4-Aminobutyraldehyde => 4-Aminobutanoate. 4-Aminobutyraldehyde + NADP+ + H2O <=> 4-Aminobutanoate + NADPH + H+ (R01986, EC 1.2.1.3). Catalysed by aldehyde dehydrogenase (NAD+): IWGMT90018_03720, IWGMT90018_04910, IWGMT90018_15920, IWGMT90018_41180, IWGMT90018_45320, IWGMT90018_45360, IWGMT90018_47090, IWGMT90018_48670, aldA, IWGMT90018_54010, IWGMT90018_56050.
- 4-Aminobutyraldehyde => 4-Aminobutanoate. 4-Aminobutyraldehyde + NAD+ + H2O <=> 4-Aminobutanoate + NADH + H+ (R02549, EC 1.2.1.3). Catalysed by aldehyde dehydrogenase (NAD+): IWGMT90018_03720, IWGMT90018_04910, IWGMT90018_15920, IWGMT90018_41180, IWGMT90018_45320, IWGMT90018_45360, IWGMT90018_47090, IWGMT90018_48670, aldA, IWGMT90018_54010, IWGMT90018_56050.
- Creatinine <=> Creatine. Creatinine + H2O <=> Creatine (R01884, EC 3.5.2.10). Catalysed by creatinine amidohydrolase: IWGMT90018_16570, IWGMT90018_19130, IWGMT90018_46200.
- L-Glutamate 5-semialdehyde => L-Glutamate. L-Glutamate 5-semialdehyde + NAD+ + H2O <=> L-Glutamate + NADH + H+ (R00245, EC 1.2.1.88). Catalysed by 1-pyrroline-5-carboxylate dehydrogenase: rocA.
- (S)-1-Pyrroline-5-carboxylate => L-Glutamate. (S)-1-Pyrroline-5-carboxylate + NAD+ + 2 H2O <=> L-Glutamate + NADH + H+ (R00707, EC 1.2.1.88). Catalysed by 1-pyrroline-5-carboxylate dehydrogenase: rocA.
- L-1-Pyrroline-3-hydroxy-5-carboxylate => Hydroxyproline. Hydroxyproline + NAD+ <=> L-1-Pyrroline-3-hydroxy-5-carboxylate + NADH + H+ (R03291, EC 1.5.1.2). Catalysed by pyrroline-5-carboxylate reductase: proC.
- L-1-Pyrroline-3-hydroxy-5-carboxylate => Hydroxyproline. Hydroxyproline + NADP+ <=> L-1-Pyrroline-3-hydroxy-5-carboxylate + NADPH + H+ (R03293, EC 1.5.1.2). Catalysed by pyrroline-5-carboxylate reductase: proC.
- L-4-Hydroxyglutamate semialdehyde => L-erythro-4-Hydroxyglutamate. L-erythro-4-Hydroxyglutamate + NADH + H+ <=> L-4-Hydroxyglutamate semialdehyde + NAD+ + H2O (R05051, EC 1.2.1.88). Catalysed by 1-pyrroline-5-carboxylate dehydrogenase: rocA.
- L-1-Pyrroline-3-hydroxy-5-carboxylate => L-erythro-4-Hydroxyglutamate. L-1-Pyrroline-3-hydroxy-5-carboxylate + NAD+ + 2 H2O <=> L-erythro-4-Hydroxyglutamate + NADH + H+ (R04444, EC 1.2.1.88). Catalysed by 1-pyrroline-5-carboxylate dehydrogenase: rocA.
- L-1-Pyrroline-3-hydroxy-5-carboxylate => L-erythro-4-Hydroxyglutamate. L-1-Pyrroline-3-hydroxy-5-carboxylate + NADP+ + 2 H2O <=> L-erythro-4-Hydroxyglutamate + NADPH + H+ (R04445, EC 1.2.1.88). Catalysed by 1-pyrroline-5-carboxylate dehydrogenase: rocA.
- D-Proline => 5-Aminopentanoate. 5-Aminopentanoate <=> D-Proline (R02825, EC 1.21.4.1). Catalysed by D-proline reductase (dithiol) PrdB: IWGMT90018_24330.
- Peptide => L-Proline. Peptide + H2O <=> L-Proline + Peptide (R00135, EC 3.4.11.5). Catalysed by proline iminopeptidase: pip (IWGMT90018_55070).

Name of this pathway: Arginine and proline metabolism - Mycobacterium kiyosense
KEGG pathway mky00330
Class: Metabolism > Amino acid metabolism

## Modules complete in this genome
- Proline biosynthesis, glutamate => proline (M00015)
- Proline degradation, proline => glutamate (M00970)
- Proline metabolism (M00972)
